# RNA processing > RNA surveillance > exosome complex > associated co-factor activities > exoribonuclease (RRP6L)

Organism: Sequoiadendron giganteum
Source: MapMan bin assignment (PLAZA 5.0)

Genes assigned to this bin (2):
- SEGI_14026
- SEGI_34394

Identifier: 16.4.1.2.1
Parent bin: RNA processing > RNA surveillance > exosome complex > associated co-factor activities
